AGORA2 Lactobacillus parabrevis ATCC 53295: Methionine and cysteine metabolism
Organism: Lactobacillus parabrevis ATCC 53295
4 reactions and 4 genes.
Reactions are grouped by the subsystem they have in other AGORA2 strains.

- S-Adenosyl-L-homocysteine + H2O ⇌ Adenine + S-Ribosyl-L-homocysteine in the cytoplasm. S-adenosylhomocysteine nucleosidase reversible (EC 3.2.2.9), encoded by F810_RS0103395 and F810_RS0103395.
- S-Ribosyl-L-homocysteine → 4,5-dihydroxy-2,3-pentanedione + L-homocysteine in the cytoplasm. S-ribosylhomocysteine cleavage enzyme (EC 4.4.1.21), encoded by F810_RS0103940.
- L-Methionine Sulfoxide + Reduced thioredoxin ⇌ H2O + L-methionine + Oxidized thioredoxin in the cytoplasm. L-methionine-S-oxide reductase, reversible (EC 1.8.4.13, 1.8.4.14), encoded by F810_RS0102520.
- ATP + H2O + L-methionine → S-Adenosyl-L-methionine + phosphate + Diphosphate in the cytoplasm. Methionine Adenosyltransferase (EC 2.5.1.6), encoded by F810_RS0105585.

Genes: F810_RS0103395, F810_RS0105585, F810_RS0102520, F810_RS0103940